Chorismate biosynthesis in Pseudarthrobacter chlorophenolicus A6

Class: Metabolic intermediate biosynthesis. Proteins placed by automatic annotation (unreviewed entries).

Sub-pathway: chorismate from D-erythrose 4-phosphate and phosphoenolpyruvate
Step 1 of 7: 3-deoxy-7-phosphoheptulonate synthase (EC 2.5.1.54). Genes: Achl_3100 (B8HF93), Achl_1554 (B8HGV3)
  D-erythrose 4-phosphate + phosphoenolpyruvate + H2O = 7-phospho-2-dehydro-3-deoxy-D-arabino-heptonate + phosphate [RHEA:14717]
Step 3 of 7: 3-dehydroquinate dehydratase (EC 4.2.1.10). Genes: aroQ (Achl_3174, B8HFU2)
  3-dehydroquinate = 3-dehydroshikimate + H2O [RHEA:21096]
Step 4 of 7: shikimate dehydrogenase (NADP(+)) (EC 1.1.1.25). Genes: Achl_2599 (B8HCE8)
  shikimate + NADP(+) = 3-dehydroshikimate + NADPH + H(+) [RHEA:17737]
Step 5 of 7: shikimate kinase (EC 2.7.1.71). Genes: aroK (Achl_2010, B8H8V6)
  shikimate + ATP = 3-phosphoshikimate + ADP + H(+) [RHEA:13121]
Step 6 of 7: 3-phosphoshikimate 1-carboxyvinyltransferase (EC 2.5.1.19). Genes: aroA (Achl_2386, B8HB37)
  3-phosphoshikimate + phosphoenolpyruvate = 5-O-(1-carboxyvinyl)-3-phosphoshikimate + phosphate [RHEA:21256]
